# Glycerolipid metabolism - Paraglaciecola sp. T6c
KEGG pathway pat00561
Organism: Paraglaciecola sp. T6c (Prokaryotes > Bacteria > other Gammaproteobacteria > Paraglaciecola)
The steps and any description are KEGG's general ones. This genome's genes are matched to them by orthology.
Class: Metabolism > Lipid metabolism

Reactions
* sn-Glycerol 3-phosphate => 1-Acyl-sn-glycerol 3-phosphate. sn-Glycerol 3-phosphate + Acyl-CoA <=> 1-Acyl-sn-glycerol 3-phosphate + CoA (R00851, EC 2.3.1.15). Catalysed by glycerol-3-phosphate O-acyltransferase: Patl_4248.
* 1-Acyl-sn-glycerol 3-phosphate => Phosphatidate. Phosphatidate + CoA <=> 1-Acyl-sn-glycerol 3-phosphate + Acyl-CoA (R02241, EC 2.3.1.51). Catalysed by 1-acyl-sn-glycerol-3-phosphate acyltransferase: Patl_1030.
* Glycerol => sn-Glycerol 3-phosphate. ATP + Glycerol <=> ADP + sn-Glycerol 3-phosphate (R00847, EC 2.7.1.30). Catalysed by glycerol kinase: Patl_3533.
* Acyl phosphate + sn-Glycerol 3-phosphate => 1-Acyl-sn-glycerol 3-phosphate. Acyl phosphate + sn-Glycerol 3-phosphate <=> 1-Acyl-sn-glycerol 3-phosphate + Orthophosphate (R12241, EC 2.3.1.275). Catalysed by acyl phosphate:glycerol-3-phosphate acyltransferase: Patl_1043.
* Digalactosyl-diacylglycerol => 1,2-Diacyl-3-beta-D-galactosyl-sn-glycerol. Digalactosyl-diacylglycerol + H2O <=> 1,2-Diacyl-3-beta-D-galactosyl-sn-glycerol + D-Galactose (R04470, EC 3.2.1.22). Catalysed by alpha-galactosidase: Patl_3687.
* D-Glyceraldehyde <=> D-Glycerate. D-Glyceraldehyde + NAD+ + H2O <=> D-Glycerate + NADH + H+ (R01752, EC 1.2.1.3). Catalysed by aldehyde dehydrogenase (NAD+): Patl_3760.
* D-Glycerate => 3-Phospho-D-glycerate. ATP + D-Glycerate <=> ADP + 3-Phospho-D-glycerate (R01514, EC 2.7.1.31). Catalysed by D-glycerate 3-kinase: Patl_2161.
* D-Glycerate => 2-Phospho-D-glycerate. D-Glycerate + ATP <=> 2-Phospho-D-glycerate + ADP (R08572, EC 2.7.1.165). Catalysed by glycerate 2-kinase: Patl_0336.
* Glycerol <=> D-Glyceraldehyde. Glycerol + NADP+ <=> D-Glyceraldehyde + NADPH + H+ (R01041, EC 1.1.1.2). Catalysed by alcohol dehydrogenase (NADP+): Patl_1426.
* Acyl-[acyl-carrier protein] => Acyl phosphate. Acyl-[acyl-carrier protein] + Orthophosphate <=> Acyl phosphate + Acyl-carrier protein (R12240, EC 2.3.1.274). Catalysed by phosphate acyltransferase: Patl_2125.

Compounds on the reference map, across all species
UDP-glucose; Acyl-CoA; sn-Glycerol 3-phosphate; D-Glucose 1-phosphate; Glycerone phosphate; Glycerol; Fatty acid; Acyl-[acyl-carrier protein]; Glycerone; 3-Phospho-D-glycerate; D-Glycerate; Phosphatidate; Triacylglycerol; D-Glyceraldehyde; 2-Phospho-D-glycerate; 1,2-Diacyl-sn-glycerol; 1-Acyl-sn-glycerol 3-phosphate; 3-Hydroxypropanal; 1-Acylglycerol; Acyl phosphate; Propane-1,3-diol; 1,2-Diacyl-3-beta-D-galactosyl-sn-glycerol; 3-D-Glucosyl-1,2-diacylglycerol; 2-Acyl-3-O-(beta-D-galactosyl)-sn-glycerol; 1,2-Diacyl-3-[3-(alpha-D-N-acetylneuraminyl)-beta-D-galactosyl]-sn-glycerol; 3-beta-D-Galactosyl-sn-glycerol; Digalactosyl-diacylglycerol; Acyl1-monogalactosyl-diacylglycerol; Diglucosyldiacylglycerol; Glycerophosphoglycoglycerolipid; Lipoteichoic acid; 1,2-Diacyl-3-alpha-D-glucosyl-sn-glycerol; alpha-Kojibiosyldiacylglycerol; UDP-6-sulfoquinovose; Sulfoquinovosyldiacylglycerol; Glycerophosphoglycoglycerolipid; Lipoteichoic acid; 1,2-Diacyl-3-O-[beta-D-galactosyl-(1->6)-beta-D-galactosyl]-sn-glycerol

Related pathways
* Glycolysis / Gluconeogenesis; Fatty acid degradation; Glycerophospholipid metabolism
